Protoheme biosynthesis in Tortispora caseinolytica NRRL Y-17796

Class: Porphyrin-containing compound metabolism. Proteins placed by automatic annotation (unreviewed entries).

Sub-pathway: protoheme from protoporphyrin-IX
Step 1 of 1: protoporphyrin ferrochelatase (EC 4.98.1.1). Genes: CANCADRAFT_144273 (A0A1E4TDF8)
  heme b + 2 H(+) = protoporphyrin IX + Fe(2+) [RHEA:22584]
